# Tyrosine metabolism - Pectobacterium carotovorum subsp. carotovorum PCC21
KEGG pathway pcc00350
Organism: Pectobacterium carotovorum subsp. carotovorum PCC21 (Prokaryotes > Bacteria > Enterobacteria > Pectobacterium)
Derived from the reference map by orthology, which does not show that the pathway is active here.
Class: Metabolism > Amino acid metabolism

Reactions:
L-Tyrosine <=> 3-(4-Hydroxyphenyl)pyruvate. L-Tyrosine + 2-Oxoglutarate <=> 3-(4-Hydroxyphenyl)pyruvate + L-Glutamate (R00734, EC 2.6.1.1, 2.6.1.57, 2.6.1.9). Catalysed by aspartate aminotransferase: PCC21_017900; histidinol-phosphate aminotransferase: PCC21_017500, PCC21_021100; aromatic-amino-acid transaminase: PCC21_034940.
5-Carboxymethyl-2-hydroxymuconate <=> 5-Carboxy-2-oxohept-3-enedioate (R04379, EC 5.3.3.10). Catalysed by 5-carboxymethyl-2-hydroxymuconate isomerase: PCC21_032820.
Succinate semialdehyde => Succinate. Succinate semialdehyde + NAD+ + H2O <=> Succinate + NADH + H+ (R00713, EC 1.2.1.16). Catalysed by succinate-semialdehyde dehydrogenase / glutarate-semialdehyde dehydrogenase: PCC21_002740, PCC21_023100.
Succinate semialdehyde => Succinate. Succinate semialdehyde + NADP+ + H2O <=> Succinate + NADPH + H+ (R00714, EC 1.2.1.16, 1.2.1.79). Catalysed by succinate-semialdehyde dehydrogenase / glutarate-semialdehyde dehydrogenase: PCC21_002740, PCC21_023100.
(R)-3-(4-Hydroxyphenyl)lactate <=> 3-(4-Hydroxyphenyl)pyruvate. (R)-3-(4-Hydroxyphenyl)lactate + NAD+ <=> 3-(4-Hydroxyphenyl)pyruvate + NADH + H+ (R03337, EC 1.1.1.237). Catalysed by hydroxycarboxylate dehydrogenase B: PCC21_019060.
(R)-3-(4-Hydroxyphenyl)lactate <=> 3-(4-Hydroxyphenyl)pyruvate. (R)-3-(4-Hydroxyphenyl)lactate + NADP+ <=> 3-(4-Hydroxyphenyl)pyruvate + NADPH + H+ (R03339, EC 1.1.1.237). Catalysed by hydroxycarboxylate dehydrogenase B: PCC21_019060.
3,4-Dihydroxyphenylethyleneglycol <=> 3,4-Dihydroxymandelaldehyde. 3,4-Dihydroxyphenylethyleneglycol + NAD+ <=> 3,4-Dihydroxymandelaldehyde + NADH + H+ (R04880, EC 1.1.1.1). Catalysed by S-(hydroxymethyl)glutathione dehydrogenase / alcohol dehydrogenase: PCC21_016730; acetaldehyde dehydrogenase / alcohol dehydrogenase: PCC21_020430.
